A KEGG organism pathway
Organism: Lacticaseibacillus chiayiensis (Prokaryotes > Bacteria > Bacilli > Lacticaseibacillus)
The steps and any description are KEGG's general ones. This genome's genes are matched to them by orthology.

[Reaction sequence 1]
1. D-Glucose 1-phosphate => dTDP-glucose. dTTP + D-Glucose 1-phosphate <=> Diphosphate + dTDP-glucose (R02328, EC 2.7.7.24). Catalysed by glucose-1-phosphate thymidylyltransferase: rfbA (KG086_08940).
2. dTDP-glucose => dTDP-4-oxo-6-deoxy-D-glucose. dTDP-glucose <=> dTDP-4-oxo-6-deoxy-D-glucose + H2O (R06513, EC 4.2.1.46). Catalysed by dTDP-glucose 4,6-dehydratase: rfbB (KG086_08930).
3. dTDP-4-oxo-6-deoxy-D-glucose <=> dTDP-4-dehydro-beta-L-rhamnose (R06514, EC 5.1.3.13). Catalysed by dTDP-4-dehydrorhamnose 3,5-epimerase: rfbC (KG086_08935).
4. dTDP-4-dehydro-beta-L-rhamnose => dTDP-L-rhamnose. dTDP-L-rhamnose + NADP+ <=> dTDP-4-dehydro-beta-L-rhamnose + NADPH + H+ (R02777, EC 1.1.1.133). Catalysed by dTDP-4-dehydrorhamnose reductase: rfbD (KG086_08925).

[Further reactions]
* D-Ribulose 5-phosphate <=> D-Arabinose 5-phosphate. D-Arabinose 5-phosphate <=> D-Ribulose 5-phosphate (R01530, EC 5.3.1.13). Catalysed by arabinose-5-phosphate isomerase: KG086_01655.
* UDP-N-acetyl-alpha-D-glucosamine <=> UDP-N-acetyl-D-mannosamine (R00420, EC 5.1.3.14). Catalysed by UDP-N-acetylglucosamine 2-epimerase (non-hydrolysing): wecB (KG086_08700).
* D-Glucose 1-phosphate <=> UDP-glucose. UTP + D-Glucose 1-phosphate <=> Diphosphate + UDP-glucose (R00289, EC 2.7.7.9). Catalysed by UTP--glucose-1-phosphate uridylyltransferase: galU (KG086_04585).
* N-Acetyl-alpha-D-glucosamine 1-phosphate => UDP-N-acetyl-alpha-D-glucosamine. UTP + N-Acetyl-alpha-D-glucosamine 1-phosphate <=> Diphosphate + UDP-N-acetyl-alpha-D-glucosamine (R00416, EC 2.7.7.23). Catalysed by bifunctional UDP-N-acetylglucosamine pyrophosphorylase / glucosamine-1-phosphate N-acetyltransferase: glmU (KG086_11650).

This pathway is O-Antigen nucleotide sugar biosynthesis - Lacticaseibacillus chiayiensis.
KEGG pathway lchi00541
Class: Metabolism > Glycan biosynthesis and metabolism

[Modules complete in this genome]
* dTDP-L-Rha biosynthesis, Glc-1P => dTDP-L-Rha (M00793)
